Reactions with no subsystem in Virgibacillus dakarensis Marseille P3469
Subsystem of EMBL GEMs Virgibacillus dakarensis Marseille P3469, a genome-scale metabolic model of Virgibacillus dakarensis Marseille P3469. It holds 27 reactions and 23 genes.

1. Cysteine transaminase irreversible, EC 2.6.1.3
   L-Glutamate + Mercaptopyruvate -> 2-Oxoglutarate + L-Cysteine  (cytosol)

2. Cysteine lyase (nadph)
   L-Cysteine + H+ + NADPH -> L-Alanine + Hydrogen sulfide + NADP+  (cytosol)
   Genes: WP_088051689.1

3. Biomass reaction
   0.000215957 10-Formyltetrahydrofolate + 0.497466 L-Alanine + 0.000215957 S-Adenosyl-L-methionine + 0.286451 L-Arginine + 0.233442 L-Asparagine + 0.233442 L-Aspartate + 52.4155 ATP + 0.00504062 Calcium + 0.00504062 Chloride + 0.000557809 CoA + 9.68419e-05 Co2+ + 0.129292 CTP + 0.000686609 Cu2+ + 0.0886878 L-Cysteine + 0.0253397 DATP + 0.0261638 DCTP + 0.0261638 DGTP + 0.0253397 DTTP + 0.000215957 FAD + 0.00650293 Fe2+ + 0.00756142 Fe3+ + 0.254849 L-Glutamine + 0.254849 L-Glutamate + 0.59329 Glycine + 0.208303 GTP + 47.0666 H2O + 0.0917461 L-Histidine + 0.281354 L-Isoleucine + 0.189029 Potassium + 0.436303 L-Leucine + 0.332324 L-Lysine + 0.148832 L-Methionine + 0.00840103 Magnesium + 0.000215957 5,10-Methylenetetrahydrofolate + 0.000669178 Mn2+ + 9.68419e-05 Menaquinol 8 + 0.00177318 NAD+ + 0.000432883 NADP+ + 0.179414 L-Phenylalanine + 0.214074 L-Proline + 0.000215957 Pyridoxal 5'-phosphate + 0.000215957 Riboflavin + 0.208977 L-Serine + 0.004201 Sulfate + 0.000215957 5,6,7,8-Tetrahydrofolate + 0.000215957 Thiamine diphosphate + 0.245675 L-Threonine + 0.0550478 L-Tryptophan + 0.133541 L-Tyrosine + 0.0968419 Undecaprenyl-diphospho-N-acetylmuramoyl-(N-acetylglucosamine)-L-ala-D-glu-meso-2,6-diaminopimeloyl-D-ala-D-ala + 0.139553 UTP + 0.409798 L-Valine + 0.000330231 Zinc -> 52.2462 ADP + 52.2462 H+ + 52.242 Phosphate + 0.749462 Diphosphate  (cytosol)

4. O succinylhomoserine lyase  L cysteine
   L-Cysteine + O-Succinyl-L-homoserine -> H+ + Succinate + L Cystathionine  (cytosol)
   Genes: WP_088049560.1

5. Cystathionine g lyase
   H2O + L Cystathionine -> 2-Oxobutanoate + L-Cysteine + Ammonium  (cytosol)
   Genes: WP_088052056.1

6. 3 hydroxyacyl CoA dehydratase  3 hydroxydodecanoyl CoA
   (S)-3-Hydroxydodecanoyl-CoA <-> H2O + Trans Dodec 2 enoyl CoA  (cytosol)
   Genes: WP_088050313.1 or WP_088050808.1

7. NAD(P)H-flavin oxidoreductase, EC 1.5.1.39
   Reduced FMN + NADP+ -> FMN + H+ + NADPH  (cytosol)
   Genes: WP_088049492.1

8. Ferredoxin : nadp reductase
   H+ + NADH + 2 NADP+ + Ferredoxin (reduced form 4:2) -> NAD+ + 2 NADPH + Ferredoxin (oxidized form 4:2)  (cytosol)
   Genes: WP_088050924.1

9. Glutaredoxin reductase, EC 1.8.4.2
   Glutaredoxin (oxidized) + 2 Reduced glutathione -> Glutaredoxin (reduced) + Oxidized glutathione  (cytosol)
   Genes: WP_088051592.1

10. Glutathione peroxidase
   Oxidized glutathione + 2 H2O <-> 2 Reduced glutathione + Hydrogen peroxide  (extracellular space)
   Genes: WP_088051095.1

11. 3 hydroxyacyl CoA dehydrogenase  acetoacetyl CoA
   Acetoacetyl-CoA + H+ + NADH <-> NAD+ + S 3 Hydroxybutyryl CoA  (cytosol)
   Genes: WP_088052141.1 or WP_088053070.1

12. 3 hydroxyacyl CoA dehydratase  3 hydroxybutanoyl CoA
   S 3 Hydroxybutyryl CoA <-> Crotonoyl-CoA + H2O  (cytosol)
   Genes: WP_088050313.1 or WP_088050808.1

13. IMP cyclohydrolase, EC 3.5.4.10
   5-Formamido-1-(5-phospho-D-ribosyl)imidazole-4-carboxamide -> H2O + IMP  (cytosol)
   Genes: WP_088053268.1

14. Acetohydroxy acid isomeroreductase, EC 1.1.1.86
   (S)-2-Acetolactate + H+ + NADPH -> (R)-2,3-Dihydroxy-3-methylbutanoate + NADP+  (cytosol)
   Genes: WP_088051212.1

15. 3-ketoacyl-CoA thiolase, EC 2.3.1.9
   3-Oxohexanoyl-CoA + CoA -> Acetyl-CoA + Butanoyl-CoA  (cytosol)
   Genes: WP_088049932.1

16. Hydroxymethylglutaryl CoA synthase (ir), EC 2.3.3.10
   Acetoacetyl-CoA + Acetyl-CoA + H2O -> CoA + H+ + Hydroxymethylglutaryl CoA  (cytosol)
   Genes: WP_088050550.1

17. Hydroxymethylglutaryl CoA reductase (ir), EC 1.1.1.34
   2 H+ + 2 NADPH + Hydroxymethylglutaryl CoA -> CoA + 2 NADP+ + R Mevalonate  (cytosol)
   Genes: WP_088052018.1

18. 3-ketoacyl-CoA thiolase, EC 2.3.1.9
   3-Oxooctanoyl-CoA + CoA -> Acetyl-CoA + Hexanoyl-CoA (n-C6:0CoA)  (cytosol)
   Genes: WP_088049932.1

19. 3-ketoacyl-CoA thiolase, EC 2.3.1.9
   3-Oxodecanoyl-CoA + CoA -> Acetyl-CoA + Octanoyl-CoA (n-C8:0CoA)  (cytosol)
   Genes: WP_088049932.1

20. 3-ketoacyl-CoA thiolase, EC 2.3.1.9
   3-Oxododecanoyl-CoA + CoA -> Acetyl-CoA + Decanoyl-CoA (n-C10:0CoA)  (cytosol)
   Genes: WP_088049932.1

21. 3-ketoacyl-CoA thiolase, EC 2.3.1.9
   3-Oxotetradecanoyl-CoA + CoA -> Acetyl-CoA + Dodecanoyl-CoA (n-C12:0CoA)  (cytosol)
   Genes: WP_088049932.1

22. 3-ketoacyl-CoA thiolase, EC 2.3.1.9
   3-Oxohexadecanoyl-CoA + CoA -> Acetyl-CoA + Tetradecanoyl-CoA (n-C14:0CoA)  (cytosol)
   Genes: WP_088049932.1

23. Methylmalonate semialdehyde dehydrogenase
   CoA + NAD+ + 2R 2 Methyl 3 oxopropanoate -> CO2 + NADH + Propanoyl-CoA  (cytosol)
   Genes: WP_088049305.1

24. Nicotinate phosphoribosyltransferase
   Nicotinate D-ribonucleotide + Diphosphate <-> H+ + Nicotinate + 5-Phospho-alpha-D-ribose 1-diphosphate  (cytosol)
   Genes: WP_088049879.1

25. NADH oxidase, EC 1.6.3.3
   H+ + NADH + O2 -> Hydrogen peroxide + NAD+  (cytosol)
   Genes: WP_088052617.1 and WP_088053547.1

26. Phosphoglycerate kinase
   3-Phospho-D-glyceroyl phosphate + ADP <-> 3-Phospho-D-glycerate + ATP  (cytosol)
   Genes: WP_088053569.1

27. Phosphoglycerate mutase, EC 5.4.2.12
   3-Phospho-D-glycerate <-> D-Glycerate 2-phosphate  (cytosol)
   Genes: WP_088050539.1 or WP_088053013.1